Cysteine biosynthesis I

Organism: Hordeum vulgare
Source: Plant Reactome R-HVU-1119331; GO: L-cysteine biosynthetic process (GO:0019344)

Inferred computationally, by protein orthology, from the curated rice pathway; names of forms and residue numbers follow that pathway's proteins.

Part of: Amino acid biosynthesis

Steps in order:

1. Serine O-acetyltransferase
Inputs: L-Ser + Ac-CoA
Outputs: OAcSer + CoA-SH
Takes place in: cytosol
Enzyme or catalyst: Serine O-acetyltransferase, L-serine O-acetyltransferase activity (EC 2.3.1.30)
Where:
  L-Ser = L-serine zwitterion
  Ac-CoA = acetyl-CoA(4-)
  OAcSer = O-acetyl-L-serine
  CoA-SH = coenzyme A(4-)
  Serine O-acetyltransferase = any of LOC123444301, LOC123449754, LOC123446919, LOC123448609
Next: step 2

2. Cysteine synthase
Inputs: OAcSer + H2S
Outputs: L-Cys + CH3COO-
Takes place in: cytosol
Enzyme or catalyst: Cysteine synthase, cysteine synthase activity (EC 2.5.1.47)
Where:
  H2S = hydrosulfide
  L-Cys = L-cysteine zwitterion
  CH3COO- = acetic acid
  Cysteine synthase = any of HORVU.MOREX.r3.5HG0424290, LOC123442777

Participating genes (6): HORVU.MOREX.r3.5HG0424290, LOC123442777, LOC123444301, LOC123446919, LOC123448609, LOC123449754